EMBL GEMs Virgibacillus pantothenticus DSM 26: genome-scale metabolic model of Virgibacillus pantothenticus DSM 26
Built automatically with CarveMe from the RefSeq genome (Machado et al. 2018, PMID 30192979).

The model has 1510 reactions, 1053 metabolites and 854 genes. Metabolites by compartment: cytosol 733, extracellular space 177, periplasm 143.
The model file names no subsystems; reactions are grouped by the subsystem or pathway that their identifiers have in BiGG, VMH, KEGG or MetaCyc, so a group may be only a fragment of its pathway.

Subsystems (reactions, genes):
- Exchange and demand reactions: 175, 0
- Transport: 103, 119
- Cell Envelope Biosynthesis: 99, 38
- Nucleotide Salvage Pathway: 96, 53
- Glycerophospholipid metabolism: 93, 15
- Transport, Inner Membrane: 87, 63
- Alternate Carbon Metabolism: 86, 87
- Cofactor and Prosthetic Group Biosynthesis: 79, 75
- Membrane Lipid Metabolism: 50, 25
- Transport, Outer Membrane Porin: 48, 1
- Transport, extracellular: 44, 38
- Reactions with no subsystem: 27, 19
- Arginine and proline metabolism: 25, 25
- Amino acids and related molecules: 21, 17
- Tyrosine, Tryptophan, and Phenylalanine Metabolism: 20, 20
- Valine, leucine, and isoleucine metabolism: 19, 15
- Purine and Pyrimidine Biosynthesis: 19, 22
- Glycolysis / Gluconeogenesis: 19, 25
- Inorganic Ion Transport and Metabolism: 19, 9
- Carbohydrates and related molecules: 16, 13
- Histidine metabolism: 14, 16
- Threonine and Lysine Metabolism: 14, 17
- Cysteine Metabolism: 13, 15
- Methionine Metabolism: 13, 10
- Oxidative Phosphorylation: 13, 14
- Transport, Outer Membrane: 12, 0
- Pyruvate metabolism: 11, 18
- Murein Recycling: 11, 7
- Pentose phosphate pathway: 11, 14
- Murein Biosynthesis: 11, 6
- Citric Acid Cycle: 9, 14
- Nucleotides and nucleic acids: 9, 7
- Folate Metabolism: 9, 10
- Glycine and Serine Metabolism: 8, 11
- 4 hydroxyphenylacetate catabolism: 7, 6
- Alanine and Aspartate Metabolism: 7, 8
- Valine, leucine and isoleucine degradation: 7, 9
- Lipids: 6, 6
- Butanoate metabolism: 6, 6
- Sterol Biosynthesis: 6, 3
- Anaplerotic Reactions: 6, 7
- Aromatic Compounds Degradation, B Ketoadipate pathway: 5, 1
- Galactose metabolism: 5, 4
- Vitamins and Cofactor Biosynthesis: 5, 3
- Membrane bioenergetics: 5, 12
- Pyrimidine metabolism: 5, 4
- Phosphate and sulfur: 5, 3
- Glyoxylate and dicarboxylate metabolism: 5, 7
- NAD Metabolism: 5, 4
- Nucleotide Metabolism: 4, 4
- Amino Acid Metabolism: 4, 3
- Methylglyoxal Metabolism: 4, 8
- Starch and sucrose metabolism: 4, 4
- Purine metabolism: 4, 4
- Fructose and mannose metabolism: 4, 5
- Glutamate metabolism: 4, 4
- Lipopolysaccharide Biosynthesis / Recycling: 4, 0
- Glycolysis: 3, 2
- Fatty Acid Degradation: 3, 7
- Glycerolipid metabolism: 3, 7
- Sulfur metabolism: 3, 3
- Starch metabolism: 3, 2
- Nitrogen metabolism: 3, 2
- Fatty acid activation: 3, 3
- Glyoxylate Metabolism: 3, 2
- 1 2 Propanediol Catabolism: 2, 1
- Propanoate metabolism: 2, 4
- Nucleotides: 2, 2
- ATP-driven transport: 2, 3
- Glycine, serine and threonine metabolism: 2, 3
- Alternate Carbon and Nitrogen source, Amines and Polyamines Metabolism: 2, 1
- Aromatic Compounds Degradation, Toluene Pathway: 2, 1
- Other Amino Acid Metabolism: 2, 3
- Secondary transporters: 2, 1
- Folate biosynthesis: 2, 2
- Pyrimidine catabolism: 2, 2
- Riboflavin metabolism: 2, 3
- Biomass and maintenance functions: 2, 3
- TCA cycle: 2, 4
- Gluconeogenesis: 2, 0
- Glycine, serine, alanine, and threonine metabolism: 2, 1
- Ubiquinone and other terpenoid-quinone biosynthesis: 1, 1
- Benzoate degradation: 1, 2
- Urea cycle and metabolism of amino groups: 1, 1
- Alternate Carbon, Butanediol Metabolism: 1, 3
- Pyruvate Met: 1, 1
- Purine metabolism (De novo): 1, 2
- Stickland Reaction: 1, 1
- Redox Metabolism: 1, 2
- Phenylalanine, tyrosine and tryptophan biosynthesis: 1, 2
- ARG transport: 1, 1
- Coenzymes and prosthetic groups: 1, 1
- Cellulose Metabolism: 1, 1
- Other function: 1, 1
- One carbon pool by folate: 1, 2
- Putative Transporters: 1, 1
- Glycogen Metabolism: 1, 1
- Tyrosine metabolism: 1, 2
- Terpenoid backbone biosynthesis: 1, 1
- Central Metabolism: 1, 2
- Channel-type facilitator: 1, 6
- Inositol phosphate metabolism: 1, 0
- Inositol Metabolism: 1, 1
- Photorespiration/Glyoxylate Degredation: 1, 1
- Vitamin B6 metabolism: 1, 1
- Raffinose Metabolism: 1, 1
- Glycogen and sucrose metabolism: 1, 0
- Alanine, aspartate and glutamate metabolism: 1, 1
- Oxidoreduction of electron transfer metabolites: 1, 1
- SUCC transport: 1, 1
- FUM transport: 1, 1
- Cofactor and Prosthetic Group Metabolism: 1, 5
- Thiamine metabolism: 1, 1
- Tryptophan metabolism: 1, 1
- Aminosugar metabolism: 1, 1

Biomass reaction Biomass reaction: 0.000215957 10-Formyltetrahydrofolate + 0.497466 L-Alanine + 0.000215957 S-Adenosyl-L-methionine + 0.286451 L-Arginine + 0.233442 L-Asparagine + 0.233442 L-Aspartate + 52.4155 ATP + 0.00504062 Calcium + 0.00504062 Chloride + 0.000557809 Coenzyme A + 9.68419e-05 Co2+ + 0.129292 CTP + 0.000686609 Cu2+ + 0.0886878 L-Cysteine + 0.0253397 DATP + 0.0261638 DCTP + 0.0261638 DGTP + 0.0253397 DTTP + 0.000215957 Flavin adenine dinucleotide oxidized + 0.00650293 Fe2+ + 0.00756142 Fe3+ + 0.254849 L-Glutamine + 0.254849 L-Glutamate + 0.59329 Glycine + 0.208303 GTP + 47.0666 H2O + 0.0917461 L-Histidine + 0.281354 L-Isoleucine + 0.189029 Potassium + 0.436303 L-Leucine + 0.332324 L-Lysine + 0.148832 L-Methionine + 0.00840103 Magnesium + 0.000215957 5,10-Methylenetetrahydrofolate + 0.000669178 Mn2+ + 9.68419e-05 Menaquinol 8 + 0.00177318 Nicotinamide adenine dinucleotide + 0.000432883 Nicotinamide adenine dinucleotide phosphate + 0.179414 L-Phenylalanine + 0.214074 L-Proline + 0.000215957 Pyridoxal 5'-phosphate + 0.000215957 Riboflavin + 0.208977 L-Serine + 0.004201 Sulfate + 0.000215957 5,6,7,8-Tetrahydrofolate + 0.000215957 Thiamine diphosphate + 0.245675 L-Threonine + 0.0550478 L-Tryptophan + 0.133541 L-Tyrosine + 0.0968419 Undecaprenyl-diphospho-N-acetylmuramoyl-(N-acetylglucosamine)-L-ala-D-glu-meso-2,6-diaminopimeloyl-D-ala-D-ala + 0.139553 UTP + 0.409798 L-Valine + 0.000330231 Zinc => 52.2462 ADP + 52.2462 H+ + 52.242 Phosphate + 0.749462 Diphosphate